One subsystem of EMBL GEMs Marinomonas ushuaiensis DSM 15871, a genome-scale metabolic model of Marinomonas ushuaiensis DSM 15871: 3 reactions and 3 genes.
The model file names no subsystems; reactions are grouped by the subsystem or pathway that their identifiers have in BiGG, VMH, KEGG or MetaCyc, so a group may be only a fragment of its pathway.

- ATP + (R)-Glycerate => 3-Phospho-D-glycerate + ADP + H+ in the cytosol. Glycerate kinase (EC 2.7.1.31), encoded by WP_036157707.1.
- Glyoxylate + H+ + NADH => Glycolate + NAD+ in the cytosol. Glycolate dehydrogenase (NAD) (EC 1.1.1.79), encoded by WP_036158705.1 or WP_036162747.1.
- Glyoxylate + H+ + NADPH => Glycolate + NADP+ in the cytosol. Glycolate dehydrogenase (NADP) (EC 1.1.1.79), encoded by WP_036158705.1 or WP_036162747.1.

Genes: WP_036157707.1, WP_036158705.1, WP_036162747.1

Subsystem: Glyoxylate Metabolism